Insect hormone biosynthesis in Acinetobacter sp. (strain ADP1)
Subsystem of Path2Models BMID000000140771, a genome-scale metabolic model of Acinetobacter sp. (strain ADP1). It holds 1 reaction.
The model assigns no subsystems; reactions are grouped by the KEGG pathway of their KEGG reaction, so a group may be only a fragment of its pathway. Arrows are two-way because the pipeline did not curate directions.

reaction | equation | compartment | EC | gene rule | PMID
MNXR7098_i: 2-trans,6-trans-farnesol:NADP+ 1-oxidoreductase | H(+) + (2E,6E)-farnesal + NADPH <=> (2E,6E)-farnesol + NADP(+) | intracellular | 1.1.1.216 | - | -